Organism: Globicatella sulfidifaciens DSM 15739. Proteins placed by automatic annotation (unreviewed entries).

Member: aldose 1-epimerase (EC 5.1.3.3). Genes: SAMN02746011_00744 (A0A1T4KGQ4)
  alpha-D-glucose = beta-D-glucose [RHEA:10264]

Pathway: hexose metabolism (carbohydrate metabolism) in Globicatella sulfidifaciens DSM 15739.
